Phenylacetate degradation in Chryseobacterium piscium

Class: Aromatic compound metabolism. Proteins placed by automatic annotation (unreviewed entries).

Member: phenylacetate--CoA ligase (EC 6.2.1.30). Genes: DRF62_12040 (A0A3D9BJY2)
  2-phenylacetate + ATP + CoA = phenylacetyl-CoA + AMP + diphosphate [RHEA:20956]
